# Cellular respiration > oxidative phosphorylation > NADH dehydrogenase complex > non-core modules > component NduFS6

Organism: Zostera marina
Source: MapMan bin assignment (PLAZA 5.0)

Genes assigned to this bin (1):
- Zosma01g05580

Identifier: 2.4.1.4.5
Parent bin: Cellular respiration > oxidative phosphorylation > NADH dehydrogenase complex > non-core modules
